(R)-pantothenate biosynthesis in Chlamydomonas schloesseri

Class: Cofactor biosynthesis. Proteins placed by automatic annotation (unreviewed entries).

Sub-pathway: (R)-pantothenate from (R)-pantoate and beta-alanine
Step 1 of 1: pantoate--beta-alanine ligase (AMP-forming) (EC 6.3.2.1). Genes: HYH02_015018 (A0A835VU57)
  (R)-pantoate + beta-alanine + ATP = (R)-pantothenate + AMP + diphosphate + H(+) [RHEA:10912]
